# Protein biosynthesis > organelle machinery > mitochondrial ribosome > large ribosomal subunit proteome > component mtRPL18

Organism: Triticum dicoccoides
Source: MapMan bin assignment (PLAZA 5.0)

Genes assigned to this bin (4):
LOC119294720 TRIDC3AG024380 LOC119281411 TRIDC3BG028100

Identifier: 17.7.1.1.17
Parent bin: Protein biosynthesis > organelle machinery > mitochondrial ribosome > large ribosomal subunit proteome
